A KEGG organism pathway
Organism: Leptospira milleri (Prokaryotes > Bacteria > Spirochaetota > Leptospira)
The steps and any description are KEGG's general ones. This genome's genes are matched to them by orthology.
Only part of this genome's gene assignments is listed here.

## Reactions
  Chorismate => 3-[(1-Carboxyvinyl)oxy]benzoate. Chorismate <=> 3-[(1-Carboxyvinyl)oxy]benzoate + H2O (R10666, EC 4.2.1.151). Catalysed by chorismate dehydratase: AB3N58_08160.
  Dehypoxanthine futalosine => Cyclic dehypoxanthine futalosine. Dehypoxanthine futalosine + S-Adenosyl-L-methionine <=> Cyclic dehypoxanthine futalosine + 5'-Deoxyadenosine + L-Methionine (R08588, EC 1.21.98.1). Catalysed by cyclic dehypoxanthinyl futalosine synthase: mqnC (AB3N58_08335).

Name of this pathway: Ubiquinone and other terpenoid-quinone biosynthesis - Leptospira milleri
KEGG pathway lmil00130
Class: Metabolism > Metabolism of cofactors and vitamins
